Organism: Saccharothrix tamanrassetensis. Proteins placed by automatic annotation (unreviewed entries).

Sub-pathway: L-histidine from 5-phospho-alpha-D-ribose 1-diphosphate
Step 1 of 9: ATP phosphoribosyltransferase (EC 2.4.2.17). Genes: hisG (FHS29_000572, A0A841C635)
  1-(5-phospho-beta-D-ribosyl)-ATP + diphosphate = 5-phospho-alpha-D-ribose 1-diphosphate + ATP [RHEA:18473]
Step 2 of 9: phosphoribosyl-ATP diphosphatase (EC 3.6.1.31). Genes: hisE (FHS29_000700, A0A841CAX2)
  1-(5-phospho-beta-D-ribosyl)-ATP + H2O = 1-(5-phospho-beta-D-ribosyl)-5'-AMP + diphosphate + H(+) [RHEA:22828]
Step 3 of 9: phosphoribosyl-AMP cyclohydrolase (EC 3.5.4.19); phosphoribosyl-ATP diphosphatase (EC 3.6.1.31). Genes: hisI (FHS29_002371, A0A841CFM1)
  1-(5-phospho-beta-D-ribosyl)-5'-AMP + H2O = 1-(5-phospho-beta-D-ribosyl)-5-[(5-phospho-beta-D-ribosylamino)methylideneamino]imidazole-4-carboxamide [RHEA:20049]
  1-(5-phospho-beta-D-ribosyl)-ATP + H2O = 1-(5-phospho-beta-D-ribosyl)-5'-AMP + diphosphate + H(+) [RHEA:22828]
Step 4 of 9: 1-(5-phosphoribosyl)-5-[(5-phosphoribosylamino)methylideneamino]imidazole-4-carboxamide isomerase (EC 5.3.1.16). Genes: hisA (FHS29_002364, A0A841CFM7)
  1-(5-phospho-beta-D-ribosyl)-5-[(5-phospho-beta-D-ribosylamino)methylideneamino]imidazole-4-carboxamide = 5-[(5-phospho-1-deoxy-D-ribulos-1-ylimino)methylamino]-1-(5-phospho-beta-D-ribosyl)imidazole-4-carboxamide [RHEA:15469]
Step 5 of 9: imidazole glycerol-phosphate synthase (EC 4.3.2.10). Genes: hisF (FHS29_002369, A0A841CHX0)
  5-[(5-phospho-1-deoxy-D-ribulos-1-ylimino)methylamino]-1-(5-phospho-beta-D-ribosyl)imidazole-4-carboxamide + L-glutamine = D-erythro-1-(imidazol-4-yl)glycerol 3-phosphate + 5-amino-1-(5-phospho-beta-D-ribosyl)imidazole-4-carboxamide + L-glutamate + H(+) [RHEA:24793]
Step 5 of 9: imidazole glycerol-phosphate synthase (EC 4.3.2.10); glutaminase (EC 3.5.1.2). Genes: hisH (FHS29_002361, A0A841CFL0)
  5-[(5-phospho-1-deoxy-D-ribulos-1-ylimino)methylamino]-1-(5-phospho-beta-D-ribosyl)imidazole-4-carboxamide + L-glutamine = D-erythro-1-(imidazol-4-yl)glycerol 3-phosphate + 5-amino-1-(5-phospho-beta-D-ribosyl)imidazole-4-carboxamide + L-glutamate + H(+) [RHEA:24793]
  L-glutamine + H2O = L-glutamate + NH4(+) [RHEA:15889]
Step 6 of 9: imidazoleglycerol-phosphate dehydratase (EC 4.2.1.19). Genes: hisB (FHS29_002354, A0A841CFL7)
  D-erythro-1-(imidazol-4-yl)glycerol 3-phosphate = 3-(imidazol-4-yl)-2-oxopropyl phosphate + H2O [RHEA:11040]
Step 7 of 9: histidinol-phosphate transaminase (EC 2.6.1.9). Genes: hisC (FHS29_002353, A0A841CB77)
  L-histidinol phosphate + 2-oxoglutarate = 3-(imidazol-4-yl)-2-oxopropyl phosphate + L-glutamate [RHEA:23744]
Step 8 of 9: histidinol-phosphatase (EC 3.1.3.15). Genes: FHS29_001687 (A0A841CG38)
  L-histidinol phosphate + H2O = L-histidinol + phosphate [RHEA:14465]
Step 9 of 9: histidinol dehydrogenase (EC 1.1.1.23). Genes: hisD (FHS29_002352, A0A841CEQ2)
  L-histidinol + 2 NAD(+) + H2O = L-histidine + 2 NADH + 3 H(+) [RHEA:20641]

Pathway: L-histidine biosynthesis (amino-acid biosynthesis) in Saccharothrix tamanrassetensis.
